Pathway: Streptomycin biosynthesis - Komagataeibacter rhaeticus
KEGG pathway kre00521
Organism: Komagataeibacter rhaeticus (Prokaryotes > Bacteria > Alphaproteobacteria > Komagataeibacter)
The steps and any description are KEGG's general ones. This genome's genes are matched to them by orthology.
Class: Metabolism > Biosynthesis of other secondary metabolites

dTDP-L-Rha biosynthesis, Glc-1P => dTDP-L-Rha (module M00793, complete in this genome):
(1) D-Glucose 1-phosphate => dTDP-glucose. dTTP + D-Glucose 1-phosphate <=> Diphosphate + dTDP-glucose (R02328, EC 2.7.7.24). Catalysed by glucose-1-phosphate thymidylyltransferase: rfbA (GWK63_04965).
(2) dTDP-glucose => dTDP-4-oxo-6-deoxy-D-glucose. dTDP-glucose <=> dTDP-4-oxo-6-deoxy-D-glucose + H2O (R06513, EC 4.2.1.46). Catalysed by dTDP-glucose 4,6-dehydratase: rfbB (GWK63_00230), rfbB (GWK63_04960).
(3) dTDP-4-oxo-6-deoxy-D-glucose <=> dTDP-4-dehydro-beta-L-rhamnose (R06514, EC 5.1.3.13). Catalysed by dTDP-4-dehydrorhamnose 3,5-epimerase: rfbC (GWK63_04870), GWK63_14630.
(4) dTDP-4-dehydro-beta-L-rhamnose => dTDP-L-rhamnose. dTDP-L-rhamnose + NADP+ <=> dTDP-4-dehydro-beta-L-rhamnose + NADPH + H+ (R02777, EC 1.1.1.133). Catalysed by dTDP-4-dehydrorhamnose reductase: rfbD (GWK63_04865), rfbD (GWK63_14635).

Further reactions:
* D-Glucose 1-phosphate <=> D-Glucose 6-phosphate (R08639, EC 5.4.2.2). Catalysed by phosphoglucomutase: GWK63_08290.
* 1D-myo-Inositol 3-phosphate => myo-Inositol. 1D-myo-Inositol 3-phosphate + H2O <=> myo-Inositol + Orthophosphate (R01187, EC 3.1.3.25). Catalysed by myo-inositol-1(or 4)-monophosphatase: GWK63_01395, GWK63_05325.
* myo-Inositol => 2,4,6/3,5-Pentahydroxycyclohexanone. myo-Inositol + NAD+ <=> 2,4,6/3,5-Pentahydroxycyclohexanone + NADH + H+ (R01183, EC 1.1.1.18). Catalysed by myo-inositol 2-dehydrogenase / D-chiro-inositol 1-dehydrogenase: iolG (GWK63_07175).
* D-Glucose => D-Glucose 6-phosphate. ATP + D-Glucose <=> ADP + D-Glucose 6-phosphate (R00299, EC 2.7.1.2). Catalysed by glucokinase: glk (GWK63_04340).

Modules complete in this genome:
* dTDP-L-Rha biosynthesis, Glc-1P => dTDP-L-Rha (M00793)
